A0A0G2K2L2
Organism: Rattus norvegicus (translated from human by orthology)
Identifier: A0A0G2K2L2

Regulation collected from pathway and interaction resources:
1. Entpd1 acts on A0A0G2K2L2 [CellChatDB, Cellinker; PMID 21677139]